H2ac25
Organism: Rattus norvegicus (translated from human by orthology)
Identifier: Q4FZT6
Protein name: Histone H2A type 3

Regulation collected from pathway and interaction resources:
- A6J4J4 activates H2ac25 [BEL-Large-Corpus, HINT, HPRD, HPRD-phos, NetworKIN, PhosphoPoint, PhosphoSite, REACH, RLIMS-P, SIGNOR, SPIKE, Sparser, Wang, iPTMnet, phosphoELM; PMID 11571274, 11893489, 22184063, 22451927, 9488723, 20068231, 17570479, 11879731, 14504478, 14643438, 15138496, 15177039, 15178448, 15279774, 15286739, 15603757, 16426903, 16650810, 16760673, 16997395, 17690115, 17931678, 18158901, 18248856, 18413980, 18471973, 19014481, 19049966, 19059218, 19230794, 19473884, 19591958, 19647519, 19781914, 19895790, 20165693, 20192759, 20205745, 20368801, 20454618, 20460517, 20461094, 20471486, 20488183, 20495376, 20542002, 20580718, 20613862, 20637859, 20684759, 20703100, 20847938, 20860841, 20865059, 20923785, 20971043, 20976184, 21148072, 21188122, 21283714, 21348461, 21690091, 21693595, 21727091, 21787120, 21930799, 22028490, 22192883, 22205726, 22224778, 22237206, 22247744, 22531632, 22559321, 22761798, 22761813, 22768044, 22819196, 22962268, 22972376, 23050241, 23107892, 23166506, 23169233, 23202908, 23227178, 23269287, 23343929, 23355489, 23382699, 23386996, 23678292, 23686238, 23742011, 23772364, 23845989, 23847653, 23891287, 23906020, 23972723, 23977391, 24244154, 24378750, 24480460, 24490130, 24651472, 24688021, 24726884, 24793032, 24893124, 25093845, 25218945, 25249630, 25264544, 25269479, 25287622, 25349305, 25512053, 25661368, 25691887, 25706399, 25742493, 25827888, 25845889, 25847270, 25852739, 26019182, 26045162, 26073471, 26113859, 26295265, 26314960, 26317467, 26391293, 26416514, 26504743, 26512707, 26671524, 26700820, 26711340, 26760771, 26855420, 26860083, 26906421, 26941327, 27135971, 27149854, 27164092, 27310012, 27332952, 27388041, 27410735, 27431324, 27442013, 27455285, 27458206, 27550454, 27752097, 27780918, 27845910, 27919340, 28009280, 28099474, 28124509, 28239143, 28259974, 28365319, 28431265, 28544233, 28587922, 28671946, 28764946, 28790385, 28797244, 28855246, 28943310, 28961555, 29048667, 29163809, 29198440, 29386061, 29434792, 29584802, 29641431, 29794999, 29843366, 30013081, 30036566, 30065307, 30154456, 30197789, 30234015, 30250201, 30515174, 30533199, 30723510, 30735199, 30813936, 30886146, 30911370, 31011293, 31164001, 31362659, 31428617, 31471531, 31534369, 31601046, 31729360, 31861721, 31878273, 31882844, 31937549, 32052028, 32071713, 32085582, 32166000, 32218198, 32232336, 32245070, 32246795, 32257110, 32357578, 32537488, 32560563, 32570816, 32635356, 32696030, 32906746, 33167404, 33322336, 33406426, 33505972, 33514509, 33673439, 33731502, 33737606, 33963177, 33993200, 34094980, 34200264, 34268251, 34440406, 34728620, 35031618, 35094335, 16531125, 18285803, 16858402, 17525332]
- Prkdc activates H2ac25 [BioGRID, HINT, HPRD, NetworKIN, PhosphoSite, REACH, RLIMS-P, SIGNOR, SPIKE, Sparser, phosphoELM; PMID 14627815, 20356835, 15613478, 18406329, 20085707, 22184063, 17570479, 10477747, 10734083, 12607005, 12692309, 12766154, 12907603, 15289343, 15604242, 15610743, 16039583, 16061642, 16148027, 16377563, 16673875, 16788066, 16820894, 16861886, 16935931, 17210576, 17412408, 17525342, 17723002, 18438399, 18454178, 18758438, 19049966, 19268590, 19305155, 19321613, 19531483, 20116089, 20118229, 20157519, 20224553, 20488183, 20609246, 20703100, 20713529, 21151168, 21389100, 21690091, 23185622, 23653357, 23671119, 23891091, 24253929, 25070753, 25487737, 25690891, 25699710, 26438602, 26748709, 26960975, 26976643, 27738310, 27813335, 28790110, 29221122, 30573684, 33691101, 33731502, 33863809, 33945602, 33986864, 34282773, 34429760, 34504648, 34716195, 34937945, 9488723, 17923115, 19014481, 19781914, 20192759, 20205745, 20368801, 20461094, 20493860, 21283714, 21514376, 21930799, 22192883, 22819196, 22972376, 23166506, 23355489, 23678292, 23916969, 23972723, 24893124, 25072018, 25168287, 25269479, 26314960, 26578593, 27332952, 27551505, 27919340, 30735199, 33167404, 33673439, 23620287, 18157161]
- Atr activates H2ac25 [ACSN, REACH, RLIMS-P, SIGNOR, SPIKE, Sparser, Wang; PMID 11877377, 15459660, 15798197, 17102137, 17116885, 17296725, 17303408, 17384638, 17582221, 18677104, 19282663, 19622404, 19772495, 19793801, 9488723, 14643438, 15975956, 16650810, 17690115, 18158901, 18471973, 18663141, 19647519, 19781914, 19875294, 20165693, 20205745, 20368801, 20461094, 20471486, 20542002, 20613862, 20847938, 20860841, 20976184, 21148072, 21283714, 21787120, 22002605, 22192883, 22224778, 22247744, 22360685, 22531632, 22545090, 22819196, 23107892, 23166506, 23443128, 23754961, 24813610, 24893124, 25247188, 25249630, 25438756, 25852739, 26019182, 27077811, 27149854, 27164092, 27332952, 27431324, 27442013, 27715493, 27919340, 28797244, 29114052, 29163782, 29584802, 29843366, 30013081, 30036566, 30384048, 30735199, 31937549, 32121034, 32166000, 32245070, 32635356, 32950644, 33167404, 33322336, 33514509, 33963177, 34200264, 12919958]
- Rnf8 (E3 ubiquitin-protein ligase RNF8) activates H2ac25 [ACSN, HINT, SIGNOR, SPIKE, Wang; PMID 12607003, 15279786, 15459660, 17303408, 17660363, 18001825, 18006705, 18583988, 18590585, 18678709, 18678890, 19772495, 7575488, 9407949, 22980979, 26507658, 18001824, 20551964]
- Baz1b activates H2ac25 [ACSN, HINT, PhosphoSite, REACH, RLIMS-P, SIGNOR, SPIKE, Sparser, iPTMnet; PMID 19092802, 19234442, 32518374, 26628370, 31151422, 34711990, 19707781, 20823147, 21326359, 22971774, 25979708, 26941327, 27220480, 27449264, 30013081, 31045206]
- Nbn acts on H2ac25 [HINT, HPRD, IntAct, REACH, SPIKE, Wang; PMID 11110662, 12419185, 15733840, 16377563, 18583988, 23145133, 18001824, 18001825, 22157895, 22565321, 23380594, 26147969, 30533199, 31570834, 17145710]
- Mdc1 acts on H2ac25 [BioGRID, DIP, HINT, HPRD, IntAct, LMPID, Lit-BM-17, REACH, SPIKE, Wang; PMID 23620287, 19234442, 20159462, 21293379, 12607005, 16377563, 18583988, 21622030, 14519663, 18001824, 18001825, 15201865, 21676867, 26928355]
- A6HJD2 activates H2ac25 [BioGRID, HINT, HPRD, IntAct, SPIKE, Wang; PMID 25131202, 11927591, 12419185, 12485996, 22193777, 25355358, 29367421, 32092106, 33589814, 34321665, 18001824, 18001825, 17145710]
- Rnf168 activates H2ac25 [BioGRID, HINT, SIGNOR, SPIKE; PMID 31376412, 31533041, 19500350, 27153538, 27345151, 31501315, 33022275, 33710666, 36331508, 38242129, 22980979, 18443409, 19342239]
- Dcaf1 acts on H2ac25 [PhosphoSite; PMID 20929775, 22071147, 22099307, 23746640, 24055156, 24344188, 26190260, 27716482, 30112853, 30523151, 34312968, 34925867]
- Mre11 acts on H2ac25 [HINT, HPRD, IntAct, REACH, SPIKE, Wang; PMID 12419185, 16377563, 18583988, 19234442, 22157895, 30533199, 31570834, 17145710]
- Ppp2ca (Serine/threonine-protein phosphatase 2A catalytic subunit alpha isoform) acts on H2ac25 [ACSN, DEPOD; PMID 10921877, 12370081, 16310392, 16885030, 16916641, 19890961, 21159657, 21376459]
- Ppp2cal1 acts on H2ac25 [ACSN, DEPOD; PMID 10921877, 12370081, 16310392, 16885030, 16916641, 19890961, 21159657, 21376459]
- Ppp2cb (Serine/threonine-protein phosphatase 2A catalytic subunit beta isoform) acts on H2ac25 [ACSN, DEPOD; PMID 10921877, 12370081, 16310392, 16885030, 16916641, 19890961, 21159657, 21376459]
- Bmi1 activates H2ac25 [BioGRID, HINT, InnateDB, SIGNOR; PMID 21383063, 27832544, 29386386, 33589814, 34316702, 24457600, 26633535]
- A0A8I6AJV5 acts on H2ac25 [PhosphoSite, REACH, Sparser; PMID 30185813, 31736361, 31961032, 33574926, 33868269]
- A6HEE0 acts on H2ac25 [HINT, REACH, Wang; PMID 16377563, 18583988, 19234442, 30533199, 31570834]
- Eya1 inhibits H2ac25 [ACSN, BioGRID, DEPOD, HINT, Reactome, SIGNOR, Sparser; PMID 19234442, 19351884, 27795300, 20965415, 30013081]
- Mapk8 activates H2ac25 [ACSN, BioGRID, HINT, REACH, SIGNOR, SPIKE, iPTMnet; PMID 16818236, 19234442, 19530246, 17145805, 22972376]
- Vrk1 activates H2ac25 [HINT, PhosphoSite, REACH, RLIMS-P, SIGNOR, Sparser; PMID 35390161, 25923214, 30036566, 34195200]
- D4A5V8 activates H2ac25 [ACSN, SIGNOR, iPTMnet; PMID 16818236, 19234442, 18158901]
- Eya3 activates (majority of sources) or inhibits H2ac25 [ACSN, DEPOD, Reactome, SIGNOR, SPIKE; PMID 19234442, 19351884, 20965415]
- Ppm1d inhibits H2ac25 [ACSN, BioGRID, DEPOD, HINT, SIGNOR, SPIKE; PMID 20101220, 20118229, 20460517]
- Ppm1g acts on H2ac25 [DEPOD, HINT; PMID 17074886, 33961781, 35271311]
- A6HQ28 acts on H2ac25 [PhosphoSite, SIGNOR, Sparser, iPTMnet; PMID 19965387, 22071147]
- A6I0K5 inhibits H2ac25 [PhosphoSite, SIGNOR; PMID 15010469, 16319397]
- A6I9D8 inhibits H2ac25 [DEPOD, Wang; PMID 18614045, 18758438]
- Aifm1 (Apoptosis-inducing factor 1, mitochondrial) acts on H2ac25 [REACH, SPIKE; PMID 22972376, 20000738]
- Csnk2a1 (Casein kinase II subunit alpha) acts on H2ac25 [PhosphoSite; PMID 25252977, 34532094]
- Eya2 activates H2ac25 [Reactome, SPIKE; PMID 19234442, 19351884]
- Rps6ka3 activates H2ac25 [PhosphoSite, REACH, RLIMS-P, SIGNOR, Sparser; PMID 21224359, 33574926]
- Stk4 activates H2ac25 [HPRD, PhosphoSite, REACH, RLIMS-P, SIGNOR, Sparser, phosphoELM; PMID 20921231, 22972376]
- Ube2n (Ubiquitin-conjugating enzyme E2 N) activates (majority of sources) or inhibits H2ac25 [SIGNOR, SPIKE, Wang; PMID 18077395, 17709392]
- A6JWK6 acts on H2ac25 [DEPOD; PMID 6167574]
- Akp3 acts on H2ac25 [DEPOD; PMID 6167574]
- Alpg acts on H2ac25 [DEPOD; PMID 6167574]
- Alpl (Alkaline phosphatase, tissue-nonspecific isozyme) acts on H2ac25 [DEPOD; PMID 6167574]
- Alpp acts on H2ac25 [DEPOD; PMID 6167574]
- Brcc3 (Lys-63-specific deubiquitinase BRCC36) inhibits H2ac25 [SIGNOR; PMID 20656690]
- Dzip3 activates H2ac25 [SIGNOR; PMID 18206970]
- Ep300 activates H2ac25 [SPIKE; PMID 20488183]
- Kdm4c inhibits H2ac25 [SIGNOR; PMID 29207681]
- Ppp1ca (Serine/threonine-protein phosphatase PP1-alpha catalytic subunit) acts on H2ac25 [DEPOD, HPRD; PMID 12926989]
- Ppp1cb (Serine/threonine-protein phosphatase PP1-beta catalytic subunit) acts on H2ac25 [DEPOD; PMID 12926989]
- Ppp1cc (Serine/threonine-protein phosphatase PP1-gamma catalytic subunit) acts on H2ac25 [DEPOD; PMID 12926989]
- Ppp6c (Serine/threonine-protein phosphatase 6 catalytic subunit) acts on H2ac25 [DEPOD; PMID 20065038]
- Rps6ka5 activates H2ac25 [HPRD, PhosphoPoint, PhosphoSite, SIGNOR, iPTMnet, phosphoELM; PMID 15010469]
- Myc (Myc proto-oncogene protein) induces transcription of H2ac25 [HTRI, HTRIdb, DoRothEA confidence D; PMID 12747840, 18414489]
- A0A0G2JSI8 regulates transcription of H2ac25 [HTRIdb; PMID 20610535]
- A6HC66 regulates transcription of H2ac25 [HTRIdb; PMID 19828020]
- A6HQV2 represses transcription of H2ac25 [TRRUST, DoRothEA confidence D; PMID 21860067]
- E2f4 induces transcription of H2ac25 [ARACNe-GTEx, ENCODE-proximal, HTRI, HTRIdb, PAZAR, ReMap, DoRothEA confidence C; PMID 11799066]
- Foxp3 regulates transcription of H2ac25 [HTRIdb; PMID 20554955]
- Gli2 represses transcription of H2ac25 [TRRUST, DoRothEA confidence D; PMID 21860067]
- Rbl1 represses transcription of H2ac25 [TRRUST; PMID 8628255]
- Phosphorylation at Ser2 by Rps6ka5 [HPRD, KEA, PhosphoSite, SIGNOR, phosphoELM; PMID 15010469]; A6I0K5 [PhosphoSite]
- Ubiquitination at Lys14 by Rnf168 [SIGNOR; PMID 22980979]
- Phosphorylation at Ser17 by Rps6ka3 [PhosphoSite, REACH, RLIMS-P, SIGNOR; PMID 21224359]
- Phosphorylation at Tyr40 by A0A8I6AJV5 [PhosphoSite, REACH, Sparser; PMID 31961032, 33574926, 33868269]
- Phosphorylation at Tyr58 by Csnk2a1 [PhosphoSite]
- Monoubiquitination at Lys119 by Dzip3 [SIGNOR; PMID 18206970]
- Phosphorylation at Thr121 by A6HQ28 [PhosphoSite, SIGNOR, Sparser; PMID 19965387, 22071147]; Dcaf1 [PhosphoSite]; Vrk1 [PhosphoSite]
- Binding partners, no direction known: A0A8I5ZJ57 [HINT, HPRD; PMID 18206970, 33961781]; A0A8I6B409 [HINT, Lit-BM-17, SPIKE; PMID 16522924, 20000738]; A6J680 [HINT, IntAct, Lit-BM-17, SPIKE; PMID 20000738, 23658700]; A6JES4 [HPRD, SPIKE; PMID 16189514]; A6KGU5 [HINT, SPIKE; PMID 30082494, 35046516, 35149174, 15670829]; Alg9 [HPRD, SPIKE; PMID 14519663, 16189514]; Bap1 [BioGRID, HINT; PMID 30349006, 36754982, 37556531, 26416890, 35637285, 36991118]; Bard1 [BioGRID, HINT; PMID 34321663, 33589814, 34321665]; Brpf1 [HINT, Lit-BM-17; PMID 25281266]; Calm1 [HINT, Lit-BM-17, SPIKE; PMID 16522924, 20000738]; Calm2 [HINT, Lit-BM-17, SPIKE; PMID 16522924, 20000738]; Calm2-ps2 [HINT, Lit-BM-17, SPIKE; PMID 16522924, 20000738]; H2ac25 [HINT, HPRD; PMID 14519663, 16377563, 31848352]; H4c2; Hist1h4m; H4c16 [HINT, IntAct, SPIKE; PMID 15951514, 20000738, 20224553, 20498094, 21636898, 21743476, 21812398, 24251097, 24699735, 25408271, 26188507, 26446621, 26573481, 26607036, 26694698, 26779285, 26837048, 27016736, 27358293, 27419055, 28139742, 28374988, 28408607, 28534629, 29146919, 29269420, 29643506, 30053102, 30287617, 30392928, 30718488, 30733384, 31127102, 31142837, 31478581, 31588924, 31711756, 31722422, 31848352, 31886770, 32327602, 32350470, 32374876, 32912999, 32958761, 33051594, 33141820, 33238161, 33432055, 33463726, 33574035, 33580188, 33590100, 33961781, 34321665, 34354236, 34919819, 35581345, 35739357, 35754730, 35981082, 36104563, 36435862, 36714865, 37120012, 37407816, 37460559, 37633270, 37718728, 37757444, 37981206, 38052811, 38177667, 38191828, 38242129, 38495982, 38509361, 38598631, 30021884]; Kat2b [BioGRID, HINT; PMID 12813456, 10891493, 11830591]; Kat5 [BioGRID, HINT; PMID 23777805, 18406329, 20224553]; Nap1l4 [HINT, HPRD; PMID 33961781, 9325046]; Parp1 [HINT, IntAct, SPIKE; PMID 16377563, 18406329, 20000738, 20085707, 33961781, 27728808]; Paxip1 [HINT, Lit-BM-17; PMID 22064073]; Rps10 [HINT, SPIKE; PMID 20000738, 33961781]; Rps10l6 [HINT, SPIKE; PMID 20000738, 33961781]; Supt5h [HPRD, SPIKE; PMID 16169070, 17145710]; Tfap2b [HPRD, SPIKE; PMID 16169070]; Usp16 [BioGRID, HINT; PMID 36197973, 24013421]; Wrn [HPRD, IntAct, SPIKE; PMID 15733840, 20802463]